Carnitine biosynthesis in Ramphastos sulfuratus

Class: Amine and polyamine biosynthesis. Proteins placed by automatic annotation (unreviewed entries).

Member: trimethyllysine dioxygenase (EC 1.14.11.8). Genes: Tmlhe (RAMSUL_R12010, A0A852BWL1)
  N(6),N(6),N(6)-trimethyl-L-lysine + 2-oxoglutarate + O2 = (3S)-3-hydroxy-N(6),N(6),N(6)-trimethyl-L-lysine + succinate + CO2 [RHEA:14181]
